Target: Psma2
Organism: Mus musculus (translated from human by orthology)
Evidence: text mining, prediction, high-throughput screens or automatic expansion of pathway diagrams; not curated as such by hand
Identifier: P49722
Protein name: Proteasome subunit alpha type-2

Text-mined or predicted regulation:
Transcription factors without a cited paper, each regulates transcription of Psma2: Egr1, Ets1, Fos, Foxa1, Spi1 [PAZAR, DoRothEA confidence D]; Nrf1, Yy1 [ENCODE-proximal]; Stat1 [HOCOMOCO, JASPAR, PAZAR, DoRothEA confidence C]; Thap11 [ReMap, DoRothEA confidence D]